One subsystem of Path2Models BMID000000141350, a genome-scale metabolic model of Serratia sp. AS12: 22 reactions and 25 genes.
The model assigns no subsystems; reactions are grouped by the KEGG pathway of their KEGG reaction, so a group may be only a fragment of its pathway. Arrows are two-way because the pipeline did not curate directions.

reaction | equation | compartment | EC | gene rule | PMID
(S)-3-Hydroxybutanoyl-CoA hydro-lyase | H2O + crotonoyl-CoA(4-) <=> (S)-3-hydroxybutanoyl-CoA(4-) | intracellular | 4.2.1.-, 4.2.1.116, 4.2.1.17, 4.2.1.55 | SerAS12_0217 or SerAS12_1775 or SerAS12_3149 or SerAS12_3570 or MetaCyc_GH4I_1830_MONOMER or MetaCyc_GH4I_3216_MONOMER or MetaCyc_GH4I_3871_MONOMER or MetaCyc_GH4I_4942_MONOMER | -
(S)-3-Hydroxybutanoyl-CoA:NAD+ oxidoreductase | H(+) + NADH(2-) + acetoacetyl-CoA(4-) <=> (S)-3-hydroxybutanoyl-CoA(4-) + NAD(+) | intracellular | 1.1.1.157, 1.1.1.211, 1.1.1.35 | SerAS12_0217 or SerAS12_3570 or SerAS12_1779 or SerAS12_3151 | -
2-oxoadipate dehydrogenase complex | CoA + 2-oxoadipate(2-) + NAD(+) <=> NADH(2-) + CO(2) + glutaryl-CoA(5-) | intracellular | 1.2.1.52, 1.2.4.2, 1.8.1.4, 2.3.1.61 | SerAS12_1239 | -
3-(indol-3-yl)pyruvate carboxy-lyase [(2-indol-3-yl)acetaldehyde-forming] | H(+) + 3-(indol-3-yl)pyruvate <=> CO(2) + indole-3-acetaldehyde | intracellular | 4.1.1.43, 4.1.1.74 | SerAS12_0917 or SerAS12_3606 | -
L-tryptophan:oxygen 2-oxidoreductase (decarboxylating) | dioxygen + L-tryptophan zwitterion <=> CO(2) + H2O + indole-3-acetamide | intracellular | 1.13.12.3 | - | -
5-Hydroxy-L-tryptophan decarboxy-lyase | H(+) + 5-hydroxy-L-tryptophan zwitterion <=> CO(2) + serotonin | intracellular | 4.1.1.28 | MetaCyc_GH4I_3191_MONOMER | -
L-Tryptophan decarboxy-lyase | H(+) + L-tryptophan zwitterion <=> CO(2) + tryptaminium | intracellular | 4.1.1.28 | MetaCyc_GH4I_3191_MONOMER | -
Indole-3-acetamide amidohydrolase | H2O + indole-3-acetamide <=> NH4(+) + indole-3-acetate | intracellular | 3.5.1.4 | MetaCyc_GH4I_4206_MONOMER | -
Indole-3-acetaldehyde:NAD+ oxidoreductase | H2O + indole-3-acetaldehyde + NAD(+) <=> 2 H(+) + NADH(2-) + indole-3-acetate | intracellular | 1.2.1.3 | MetaCyc_GH4I_3210_MONOMER | -
3-Indoleacetonitrile aminohydrolase | H(+) + indole-3-acetonitrile + 2 H2O <=> H(+) + NH4(+) + indole-3-acetate | intracellular | 3.5.5.1 | MetaCyc_GH4I_904_MONOMER or MetaCyc_GH4I_1524_MONOMER or MetaCyc_GH4I_4373_MONOMER or MetaCyc_GH4I_4607_MONOMER | -
5-Hydroxyindoleacetaldehyde:NAD+ oxidoreductase | 2 H(+) + NADH(2-) + (5-hydroxyindol-3-yl)acetate <=> (5-hydroxyindol-3-yl)acetaldehyde + H2O + NAD(+) | intracellular | 1.2.1.3 | MetaCyc_GH4I_3210_MONOMER | -
Indole-3-acetamide hydro-lyase | indole-3-acetamide <=> indole-3-acetonitrile + H2O | intracellular | 4.2.1.84 | - | -
indole-3-ethanol:NADP+ oxidoreductase | H(+) + indole-3-acetaldehyde + NADPH <=> tryptophol + NADP(+) | intracellular | 1.1.1.-, 1.1.1.191, 1.1.1.2 | MetaCyc_GH4I_4456_MONOMER | -
L-Kynurenine,NADPH:oxygen oxidoreductase (3-hydroxylating) | H2O + NADP(+) + 3-hydroxy-L-kynurenine zwitterion <=> H(+) + L-kynurenine zwitterion + dioxygen + NADPH | intracellular | 1.14.13.9 | - | -
L-Kynurenine hydrolase | H2O + L-kynurenine zwitterion <=> H(+) + anthranilate + L-alanine zwitterion | intracellular | 3.7.1.3 | - | -
3-Hydroxy-L-kynurenine hydrolase | H2O + 3-hydroxy-L-kynurenine zwitterion <=> H(+) + L-alanine zwitterion + 3-hydroxyanthranilate | intracellular | 3.7.1.3 | - | -
R02670 | 2 H(+) + 2 hydrogen peroxide + 2 superoxide + Cinnavalininate <=> 2 3-hydroxyanthranilate + 4 dioxygen | intracellular | 1.11.1.21, 1.11.1.6 | SerAS12_3475 or SerAS12_3307 | -
3-Hydroxyanthranilate:oxygen 3,4-oxidoreductase (decyclizing) | H(+) + cis,cis-2-amino-3-(3-oxoprop-1-enyl)but-2-enedioate <=> 3-hydroxyanthranilate + dioxygen | intracellular | 1.13.11.6 | - | -
L-tryptophan:oxygen 2,3-oxidoreductase (decyclizing) | dioxygen + L-tryptophan zwitterion <=> N-formyl-L-kynurenine zwitterion | intracellular | 1.13.11.11, 1.13.11.52 | SerAS12_3085 | -
L-Kynurenine:2-oxoglutarate aminotransferase | 2-oxoglutarate + L-kynurenine zwitterion <=> 4-(2-aminophenyl)-2,4-dioxobutanoate + L-glutamate | intracellular | 2.6.1.7 | MetaCyc_GH4I_905_MONOMER | -
3-Hydroxy-L-kynurenine:2-oxoglutarate aminotransferase | 2-oxoglutarate + 3-hydroxy-L-kynurenine zwitterion <=> 4-(2-amino-3-hydroxyphenyl)-2,4-dioxobutanoate + L-glutamate | intracellular | 2.6.1.7 | MetaCyc_GH4I_905_MONOMER | -
R04293 | H2O + quinolinate(2-) <=> cis,cis-2-amino-3-(3-oxoprop-1-enyl)but-2-enedioate | intracellular | - | - | -

Genes: SerAS12_0217, SerAS12_3570, SerAS12_1779, SerAS12_3151, SerAS12_1775, SerAS12_3149, MetaCyc_GH4I_1830_MONOMER, MetaCyc_GH4I_3216_MONOMER, MetaCyc_GH4I_3871_MONOMER, MetaCyc_GH4I_4942_MONOMER, SerAS12_3475, SerAS12_3307, SerAS12_0917, SerAS12_3606, SerAS12_1239, SerAS12_3085, MetaCyc_GH4I_4206_MONOMER, MetaCyc_GH4I_905_MONOMER, MetaCyc_GH4I_3210_MONOMER, MetaCyc_GH4I_3191_MONOMER, MetaCyc_GH4I_4456_MONOMER, MetaCyc_GH4I_904_MONOMER, MetaCyc_GH4I_1524_MONOMER, MetaCyc_GH4I_4373_MONOMER, MetaCyc_GH4I_4607_MONOMER

Subsystem: Tryptophan metabolism